Path2Models BMID000000141000: Pentose phosphate pathway
Organism: Ostreococcus lucimarinus (strain CCE9901)
18 reactions and 26 genes.
The model assigns no subsystems; reactions are grouped by the KEGG pathway of their KEGG reaction, so a group may be only a fragment of its pathway. Arrows are two-way because the pipeline did not curate directions.

reaction | equation | compartment | EC | gene rule | PMID
MNXR2184_i: D-fructose-1,6-bisphosphate D-glyceraldehyde-3-phosphate-lyase (glycerone-phosphate-forming) | D-fructofuranose 1,6-bisphosphate(4-) <-> D-glyceraldehyde 3-phosphate + glycerone phosphate | intracellular | 4.1.2.13 | OSTLU_13796 or OSTLU_33820 or OSTLU_94831 | -
MNXR6972_i: D-glyceraldehyde 3-phosphate:NADP+ oxidoreductase | H2O + NADP(+) + D-glyceraldehyde 3-phosphate <-> 2 H(+) + 3-phospho-D-glycerate + NADPH | intracellular | 1.2.1.9 | OSTLU_12614 | -
MNXR56324_i: Sedoheptulose-7-phosphate:D-glyceraldehyde-3-phosphate glycolaldehyde transferase | sedoheptulose 7-phosphate(2-) + D-glyceraldehyde 3-phosphate <-> D-xylulose 5-phosphate(2-) + D-ribose 5-phosphate | intracellular | 2.2.1.1 | OSTLU_16284 | -
MNXR57089_i: ATP:D-ribose 5-phosphotransferase | H(+) + ADP + D-ribose 5-phosphate <-> ATP + beta-D-ribose | intracellular | 2.7.1.15 | OSTLU_26023 or OSTLU_36777 or OSTLU_41900 | -
MNXR55894_i: D-ribose-5-phosphate aldose-ketose-isomerase | D-ribulose 5-phosphate(2-) <-> D-ribose 5-phosphate | intracellular | 5.3.1.20, 5.3.1.6 | OSTLU_12567 | -
MNXR55844_i: D-Ribose 1,5-phosphomutase | alpha-D-ribose 1-phosphate(2-) <-> D-ribose 5-phosphate | intracellular | 5.4.2.2, 5.4.2.7 | OSTLU_42958 | -
MNXR4653_i: D-Ribulose-5-phosphate 3-epimerase | D-xylulose 5-phosphate(2-) <-> D-ribulose 5-phosphate(2-) | intracellular | 5.1.3.1 | OSTLU_17265 or OSTLU_32100 or OSTLU_41053 | -
MNXR2793_i: 6-phospho-D-gluconate:NADP+ 2-oxidoreductase (decarboxylating) | CO(2) + D-ribulose 5-phosphate(2-) + NADPH <-> 6-phosphonatooxy-D-gluconate + NADP(+) | intracellular | 1.1.1.-, 1.1.1.44 | OSTLU_32825 | -
MNXR4190_i: 6-Phospho-D-glucono-1,5-lactone lactonohydrolase | H2O + 6-O-phosphono-D-glucono-1,5-lactone <-> H(+) + 6-phosphonatooxy-D-gluconate | intracellular | 3.1.1.31 | OSTLU_13316 or OSTLU_28057 | -
MNXR2456_i: D-glucose-6-phosphate:NADP+ 1-oxidoreductase | H(+) + 6-O-phosphono-D-glucono-1,5-lactone + NADPH <-> NADP(+) + beta-D-glucose 6-phosphate(2-) | intracellular | 1.1.1.49 | OSTLU_45668 | -
MNXR6501_i: alpha-D-Glucose 6-phosphate ketol-isomerase | alpha-D-glucose 6-phosphate(2-) <-> beta-D-glucose 6-phosphate(2-) | intracellular | 5.1.3.15, 5.3.1.9 | OSTLU_17428 or OSTLU_34850 | -
MNXR35646_i: D-Fructose 6-phosphate:D-glyceraldehyde-3-phosphate glycolaldehyde transferase | D-xylulose 5-phosphate(2-) + D-erythrose 4-phosphate(2-) <-> D-glyceraldehyde 3-phosphate + beta-D-fructofuranose 6-phosphate(2-) | intracellular | 2.2.1.1 | OSTLU_16284 | -
MNXR35645_i: sedoheptulose-7-phosphate:D-glyceraldehyde-3-phosphate glyceronetransferase | D-erythrose 4-phosphate(2-) + beta-D-fructofuranose 6-phosphate(2-) <-> sedoheptulose 7-phosphate(2-) + D-glyceraldehyde 3-phosphate | intracellular | 2.2.1.2 | OSTLU_14510 or OSTLU_28085 | -
MNXR39694_i: ATP:D-fructose-6-phosphate 1-phosphotransferase | H(+) + D-fructofuranose 1,6-bisphosphate(4-) + ADP <-> ATP + beta-D-fructofuranose 6-phosphate(2-) | intracellular | 2.7.1.11 | OSTLU_29493 or OSTLU_37009 or OSTLU_15350 or OSTLU_25840 or OSTLU_30353 | -
MNXR39683_i: D-Fructose-1,6-bisphosphate 1-phosphohydrolase | H2O + D-fructofuranose 1,6-bisphosphate(4-) <-> beta-D-fructofuranose 6-phosphate(2-) + phosphate | intracellular | 3.1.3.11 | OSTLU_15350 or OSTLU_25840 or OSTLU_30353 or OSTLU_29493 or OSTLU_37009 | -
MNXR35757_i: alpha-D-Glucose 6-phosphate ketol-isomerase | beta-D-fructofuranose 6-phosphate(2-) <-> alpha-D-glucose 6-phosphate(2-) | intracellular | 5.3.1.9 | OSTLU_17428 | -
MNXR39702_i: ADP:D-fructose-6-phosphate 1-phosphotransferase | H(+) + AMP + D-fructofuranose 1,6-bisphosphate(4-) <-> ADP + beta-D-fructofuranose 6-phosphate(2-) | intracellular | 2.7.1.146 | OSTLU_15350 or OSTLU_25840 or OSTLU_29493 or OSTLU_30353 or OSTLU_37009 | -
MNXR34453_i: R02750 | H(+) + 2-deoxy-D-ribofuranose 5-phosphate(2-) + ADP <-> ATP + Deoxyribose | intracellular | 2.7.1.15 | OSTLU_26023 or OSTLU_36777 or OSTLU_41900 | -